Organism: Gelidibacter salicanalis. Proteins placed by automatic annotation (unreviewed entries).

Sub-pathway: (S)-malate from fumarate
Step 1 of 1: fumarate hydratase (EC 4.2.1.2). Genes: fumC (ES711_03000, A0A5C7AQ56)
  (S)-malate = fumarate + H2O [RHEA:12460]

Sub-pathway: isocitrate from oxaloacetate
Step 1 of 2: citrate synthase (unknown stereospecificity) (EC 2.3.3.16); citrate (Si)-synthase (EC 2.3.3.1). Genes: ES711_11910 (A0A5C7AHJ2)
  oxaloacetate + acetyl-CoA + H2O = citrate + CoA + H(+) [RHEA:16845]
Step 2 of 2: aconitate hydratase (EC 4.2.1.3). Genes: ES711_15740 (A0A5C7ABA3), acnA (ES711_04265, A0A5C7ARM8)
  citrate = D-threo-isocitrate [RHEA:10336]

Sub-pathway: succinate from succinyl-CoA (ligase route)
Step 1 of 1: succinate--CoA ligase (ADP-forming) (EC 6.2.1.5); succinate--CoA ligase (GDP-forming) (EC 6.2.1.4). Genes: sucD (ES711_15070, A0A5C7AGE9), sucC (ES711_06055, A0A5C7AUP4)
  succinate + ATP + CoA = succinyl-CoA + ADP + phosphate [RHEA:17661]
  GTP + succinate + CoA = succinyl-CoA + GDP + phosphate [RHEA:22120]

Pathway: tricarboxylic acid cycle (carbohydrate metabolism) in Gelidibacter salicanalis.
